EMBL GEMs Tsukamurella paurometabola DSM 20162: Transport
Organism: Tsukamurella paurometabola DSM 20162
86 reactions and 78 genes.
The model file names no subsystems; reactions are grouped by the subsystem or pathway that their identifiers have in BiGG, VMH, KEGG or MetaCyc, so a group may be only a fragment of its pathway.

1. 2 Phosphoglycolate transport inout via proton symport
   H+ [extracellular space] + 2-Phosphoglycolate [extracellular space] <-> 2-Phosphoglycolate [cytosol] + H+ [cytosol]

2. ACYSBMNt
   Acetyl-cystine-bimane [cytosol] <-> Acetyl-cystine-bimane [extracellular space]

3. L-arabinose transport via proton symport
   L-Arabinose [extracellular space] + H+ [extracellular space] <-> L-Arabinose [cytosol] + H+ [cytosol]
   Genes: WP_013125209.1

4. L asparagine reversible transport via proton symport
   L-Asparagine [extracellular space] + H+ [extracellular space] <-> L-Asparagine [cytosol] + H+ [cytosol]
   Genes: WP_013125137.1

5. Beta Alanine transport in via proton symport
   Beta-Alanine [extracellular space] + H+ [extracellular space] -> Beta-Alanine [cytosol] + H+ [cytosol]
   Genes: WP_013128165.1

6. BMNt
   Bimane [cytosol] <-> Bimane [extracellular space]

7. Butanesulfonate transport via ABC system
   ATP [cytosol] + H2O [cytosol] + Butanesulfonate [extracellular space] -> ADP [cytosol] + H+ [cytosol] + Phosphate [cytosol] + Butanesulfonate [cytosol]

8. Cadmium transport out via ABC system, EC 3.6.3.46
   ATP [cytosol] + Cadmium [cytosol] + H2O [cytosol] -> ADP [cytosol] + H+ [cytosol] + Phosphate [cytosol] + Cadmium [extracellular space]
   Genes: WP_013125168.1

9. Cadminum transport out via antiport
   Cadmium [cytosol] + H+ [extracellular space] + Potassium [extracellular space] -> H+ [cytosol] + Potassium [cytosol] + Cadmium [extracellular space]
   Genes: WP_013127618.1

10. Oligo-cellulose (6) transport via ABC system
   ATP [cytosol] + H2O [cytosol] + Cellulose (n=6 repeating units) [extracellular space] -> ADP [cytosol] + H+ [cytosol] + Phosphate [cytosol] + Cellulose (n=6 repeating units) [cytosol]

11. Choline sulfate transport in via ABC system
   ATP [cytosol] + H2O [cytosol] + Choline sulfate [extracellular space] -> ADP [cytosol] + H+ [cytosol] + Phosphate [cytosol] + Choline sulfate [cytosol]

12. Citrate transport in via Ca complex
   Calcium [extracellular space] + Citrate [extracellular space] + H+ [extracellular space] -> Calcium [cytosol] + Citrate [cytosol] + H+ [cytosol]
   Genes: WP_013126016.1

13. Chloride transport via proton antiport (2:1) (periplasm)
   H+ [cytosol] + 2 Chloride [extracellular space] <-> 2 Chloride [cytosol] + H+ [extracellular space]

14. Cobalt (Co+2) transport via diffusion (extracellular to cytoplasm)
   Co2+ [cytosol] <-> Co2+ [extracellular space]
   Genes: WP_013125876.1

15. Cytosine transport in via proton symport
   Cytosine [extracellular space] + H+ [extracellular space] -> Cytosine [cytosol] + H+ [cytosol]
   Genes: WP_013128632.1

16. Cytidine transport in via proton symport
   Cytidine [extracellular space] + H+ [extracellular space] -> Cytidine [cytosol] + H+ [cytosol]
   Genes: WP_013125819.1

17. D-alanine transport via proton symport
   D-Alanine [extracellular space] + H+ [extracellular space] <-> D-Alanine [cytosol] + H+ [cytosol]
   Genes: WP_013128185.1 or WP_086012698.1

18. D-serine transport via proton symport
   H+ [extracellular space] + D-Serine [extracellular space] <-> H+ [cytosol] + D-Serine [cytosol]
   Genes: WP_013128185.1

19. Ethanolamine transport inout via proton symport
   Ethanolamine [extracellular space] + H+ [extracellular space] -> Ethanolamine [cytosol] + H+ [cytosol]
   Genes: WP_013126491.1

20. Ethanesulfonate transport via ABC system
   ATP [cytosol] + H2O [cytosol] + Ethanesulfonate [extracellular space] -> ADP [cytosol] + H+ [cytosol] + Phosphate [cytosol] + Ethanesulfonate [cytosol]

21. Iron (II) transport via ABC system
   ATP [cytosol] + H2O [cytosol] + Fe2+ [extracellular space] -> ADP [cytosol] + Fe2+ [cytosol] + H+ [cytosol] + Phosphate [cytosol]
   Genes: WP_013126136.1 or (WP_013125212.1 and WP_013128263.1) or (WP_013126704.1 and WP_013126705.1 and WP_013127655.1)

22. Iron (III) transport via ABC system, EC 3.6.3.30
   ATP [cytosol] + H2O [cytosol] + Fe3+ [extracellular space] -> ADP [cytosol] + Fe3+ [cytosol] + H+ [cytosol] + Phosphate [cytosol]
   Genes: WP_013125212.1 and WP_013128263.1

23. Iron  III  dicitrate transport via ABC system
   ATP [cytosol] + H2O [cytosol] + 2 Citrate [extracellular space] + Fe3+ [extracellular space] -> ADP [cytosol] + 2 Citrate [cytosol] + Fe3+ [cytosol] + H+ [cytosol] + Phosphate [cytosol]
   Genes: WP_013128331.1 and WP_013128332.1 and WP_041945346.1

24. Folate transport via proton simport
   H+ [extracellular space] + Folate [extracellular space] <-> H+ [cytosol] + Folate [cytosol]

25. D-fructose transport via PEP:Pyr PTS
   Phosphoenolpyruvate [cytosol] + D-Fructose [extracellular space] -> D-Fructose 1-phosphate [cytosol] + Pyruvate [cytosol]
   Genes: WP_013124895.1 or (WP_013124892.1 and WP_013124895.1)

26. D-fructose transport in via proton symport (periplasm)
   D-Fructose [periplasm] + H+ [periplasm] -> D-Fructose [cytosol] + H+ [cytosol]
   Genes: WP_013126807.1

27. Fumarate reversible transport via symport
   Fumarate [extracellular space] + H+ [extracellular space] <-> Fumarate [cytosol] + H+ [cytosol]
   Genes: WP_013127977.1 or WP_013128169.1

28. D galactose transport in via proton symport
   D-Galactose [extracellular space] + H+ [extracellular space] -> D-Galactose [cytosol] + H+ [cytosol]
   Genes: WP_013125209.1 or WP_013126682.1

29. D-glucose transport via ABC system, EC 3.6.3.17
   ATP [cytosol] + H2O [cytosol] + D-Glucose [extracellular space] -> ADP [cytosol] + D-Glucose [cytosol] + H+ [cytosol] + Phosphate [cytosol]
   Genes: WP_013125869.1 and WP_013125870.1 and WP_013125871.1

30. D-gluconate transport via proton symport, reversible
   D-Gluconate [extracellular space] + H+ [extracellular space] <-> D-Gluconate [cytosol] + H+ [cytosol]
   Genes: WP_013127611.1

31. D-glucose transport via PEP:Pyr PTS
   Phosphoenolpyruvate [cytosol] + D-Glucose [extracellular space] -> D-Glucose 6-phosphate [cytosol] + Pyruvate [cytosol]
   Genes: WP_013125472.1 and WP_013125474.1

32. L-glutamine transport via ABC system, EC 3.6.3.21
   ATP [cytosol] + H2O [cytosol] + L-Glutamine [extracellular space] -> ADP [cytosol] + L-Glutamine [cytosol] + H+ [cytosol] + Phosphate [cytosol]
   Genes: WP_013125467.1 and WP_013125468.1

33. L-glutamate transport via ABC system, EC 3.6.3.21
   ATP [cytosol] + H2O [cytosol] + L-Glutamate [extracellular space] -> ADP [cytosol] + L-Glutamate [cytosol] + H+ [cytosol] + Phosphate [cytosol]
   Genes: WP_013126621.1 and WP_013126622.1

34. L glutamate transport via proton symport  reversible
   L-Glutamate [extracellular space] + H+ [extracellular space] <-> L-Glutamate [cytosol] + H+ [cytosol]
   Genes: WP_013126309.1

35. Glucan transport via ATP transporter
   ATP [cytosol] + H2O [cytosol] + Beta-1,3/1,4-glucan (Barley, n=6, Glc beta1->3,4 Glc) [extracellular space] -> ADP [cytosol] + H+ [cytosol] + Phosphate [cytosol] + Beta-1,3/1,4-glucan (Barley, n=6, Glc beta1->3,4 Glc) [cytosol]

36. Glucan transport via ATP transporter
   ATP [cytosol] + H2O [cytosol] + Beta-1,3/1,4-glucan (Barley, n=4, Glc beta1->3,4 Glc) [extracellular space] -> ADP [cytosol] + H+ [cytosol] + Phosphate [cytosol] + Beta-1,3/1,4-glucan (Barley, n=4, Glc beta1->3,4 Glc) [cytosol]

37. Na+/glutamate symport
   L-Glutamate [extracellular space] + Sodium [extracellular space] -> L-Glutamate [cytosol] + Sodium [cytosol]
   Genes: WP_013126309.1

38. Glycine betaine transport via proton symport, reversible
   Glycine betaine [extracellular space] + H+ [extracellular space] <-> Glycine betaine [cytosol] + H+ [cytosol]
   Genes: WP_013128700.1

39. Sn-Glycerol 3-phosphate transport via ABC system, EC 3.6.3.20
   ATP [cytosol] + H2O [cytosol] + Glycerol 3-phosphate [extracellular space] -> ADP [cytosol] + Glycerol 3-phosphate [cytosol] + H+ [cytosol] + Phosphate [cytosol]
   Genes: WP_013128101.1 and WP_013128102.1 and WP_013128104.1 and WP_083773887.1

40. Glycerol transport via uniport (facilitated diffusion)
   Glycerol [extracellular space] -> Glycerol [cytosol]
   Genes: WP_041944605.1

41. Hexanesulfonate transport via ABC system
   ATP [cytosol] + H2O [cytosol] + Hexanesulfonate [extracellular space] -> ADP [cytosol] + H+ [cytosol] + Phosphate [cytosol] + Hexanesulfonate [cytosol]

42. L isoleucine reversible transport via proton symport
   H+ [extracellular space] + L-Isoleucine [extracellular space] <-> H+ [cytosol] + L-Isoleucine [cytosol]
   Genes: WP_013127841.1 and WP_083773957.1

43. Inositol transport in via proton symport
   H+ [extracellular space] + Myo-Inositol [extracellular space] <-> H+ [cytosol] + Myo-Inositol [cytosol]

44. Isethionate transport via ABC system
   ATP [cytosol] + H2O [cytosol] + Isethionate [extracellular space] -> ADP [cytosol] + H+ [cytosol] + Phosphate [cytosol] + Isethionate [cytosol]

45. Potassium ABC transporter, EC 3.6.3.12
   ATP [cytosol] + H2O [cytosol] + Potassium [extracellular space] -> ADP [cytosol] + H+ [cytosol] + Potassium [cytosol] + Phosphate [cytosol]
   Genes: WP_013127830.1 and WP_013127831.1 and WP_013127832.1

46. Lactose transport via ABC system (import)
   ATP [cytosol] + H2O [cytosol] + Lactose [extracellular space] -> ADP [cytosol] + H+ [cytosol] + Lactose [cytosol] + Phosphate [cytosol]
   Genes: WP_013126289.1 and WP_013126290.1 and WP_013126291.1

47. L leucine reversible transport via proton symport
   H+ [extracellular space] + L-Leucine [extracellular space] <-> H+ [cytosol] + L-Leucine [cytosol]
   Genes: WP_013127841.1 and WP_083773957.1

48. Laminoribiose transport via ABC-transporter
   ATP [cytosol] + H2O [cytosol] + Laminaribiose [extracellular space] -> ADP [cytosol] + H+ [cytosol] + Phosphate [cytosol] + Laminaribiose [cytosol]

49. L lysine transport out via proton antiport reversible
   L-Lysine [cytosol] + H+ [extracellular space] -> H+ [cytosol] + L-Lysine [extracellular space]
   Genes: WP_013127808.1

50. L malate reversible transport via proton symport
   H+ [extracellular space] + L-Malate [extracellular space] <-> H+ [cytosol] + L-Malate [cytosol]
   Genes: WP_013127977.1 or WP_013128169.1

51. Malate transport via diffusion (periplasm to cytosol)
   H+ [periplasm] + L-Malate [periplasm] <-> H+ [cytosol] + L-Malate [cytosol]

52. Maltose transport via ABC system, EC 3.6.3.19
   ATP [cytosol] + H2O [cytosol] + Maltose [extracellular space] -> ADP [cytosol] + H+ [cytosol] + Maltose [cytosol] + Phosphate [cytosol]
   Genes: WP_013125869.1 and WP_013125870.1 and WP_013125871.1

53. MALTHPabc
   ATP [cytosol] + H2O [cytosol] + Maltoheptaose [extracellular space] -> ADP [cytosol] + H+ [cytosol] + Maltoheptaose [cytosol] + Phosphate [cytosol]
   Genes: WP_013125869.1 and WP_013125870.1 and WP_013125871.1

54. L-methionine transport via ABC system
   ATP [cytosol] + H2O [cytosol] + L-Methionine [extracellular space] -> ADP [cytosol] + H+ [cytosol] + L-Methionine [cytosol] + Phosphate [cytosol]
   Genes: WP_013126301.1 and WP_013126302.1 and WP_013126303.1

55. Magnesium transport in/out via permease (no H+)
   Magnesium [extracellular space] -> Magnesium [cytosol]
   Genes: WP_013125864.1 or WP_013125876.1 or WP_013126400.1

56. Manganese transport in via proton symport
   H+ [extracellular space] + Mn2+ [extracellular space] -> H+ [cytosol] + Mn2+ [cytosol]
   Genes: WP_013125534.1

57. Sodium proton antiporter (H:NA is 2)
   Sodium [cytosol] + 2 H+ [extracellular space] -> 2 H+ [cytosol] + Sodium [extracellular space]
   Genes: WP_013128491.1

58. O-antigen unit (O5) translocase
   H+ [periplasm] + Undecaprenyl diphosphate galactose-rhamnose-mannose-abequose-acetyl [cytosol] -> H+ [cytosol] + Undecaprenyl diphosphate galactose-rhamnose-mannose-abequose-acetyl [periplasm]

59. O-antigen unit (O5) translocase
   Undecaprenyl diphosphate galactose-rhamnose-mannose-abequose-acetyl [periplasm] -> Undecaprenyl diphosphate galactose-rhamnose-mannose-abequose-acetyl [extracellular space]

60. Pdima translocase
   Phthiocerol dimycocerosate A (Mtb) [cytosol] -> Phthiocerol dimycocerosate A (Mtb) [extracellular space]
   Genes: WP_013127897.1

61. Phosphate transport via ABC system, EC 3.6.3.27
   ATP [cytosol] + H2O [cytosol] + Phosphate [extracellular space] -> ADP [cytosol] + H+ [cytosol] + 2 Phosphate [cytosol]
   Genes: WP_013128115.1

62. D-ribose transport via ABC system, EC 3.6.3.17
   ATP [cytosol] + H2O [cytosol] + D-Ribose [extracellular space] -> ADP [cytosol] + H+ [cytosol] + Phosphate [cytosol] + D-Ribose [cytosol]
   Genes: WP_013125869.1 and WP_013125870.1 and WP_013125871.1

63. L serine reversible transport via proton symport
   H+ [extracellular space] + L-Serine [extracellular space] <-> H+ [cytosol] + L-Serine [cytosol]
   Genes: WP_013128185.1

64. SKMt2
   H+ [extracellular space] + Shikimate [extracellular space] <-> H+ [cytosol] + Shikimate [cytosol]
   Genes: WP_083773891.1

65. Sulfate transport in via proton symport
   H+ [extracellular space] + Sulfate [extracellular space] -> H+ [cytosol] + Sulfate [cytosol]
   Genes: WP_013128851.1

66. Spermidine transport via ABC system, EC 3.6.3.31
   ATP [cytosol] + H2O [cytosol] + Spermidine [extracellular space] -> ADP [cytosol] + H+ [cytosol] + Phosphate [cytosol] + Spermidine [cytosol]

67. Spermidine transport in via proton symport
   H+ [periplasm] + Spermidine [periplasm] -> H+ [cytosol] + Spermidine [cytosol]

68. Sulfur diffusion
   Sulfur [extracellular space] <-> Sulfur [cytosol]
   Genes: none (spontaneous)

69. Sulfoacetate transport via ABC system
   ATP [cytosol] + H2O [cytosol] + Sulfoacetate [extracellular space] -> ADP [cytosol] + H+ [cytosol] + Phosphate [cytosol] + Sulfoacetate [cytosol]

70. Sulfate transport via ABC system, EC 3.6.3.25
   ATP [cytosol] + H2O [cytosol] + Sulfate [extracellular space] -> ADP [cytosol] + H+ [cytosol] + Phosphate [cytosol] + Sulfate [cytosol]
   Genes: WP_013127389.1 and WP_013127390.1 and WP_013127391.1 and WP_013127392.1

71. Thymidine transport in via proton symport
   H+ [extracellular space] + Thymidine [extracellular space] -> H+ [cytosol] + Thymidine [cytosol]
   Genes: WP_013125819.1

72. L threonine reversible transport via proton symport
   H+ [extracellular space] + L-Threonine [extracellular space] <-> H+ [cytosol] + L-Threonine [cytosol]
   Genes: WP_013128214.1

73. Trehalose  transport via ABC system
   ATP [cytosol] + H2O [cytosol] + Trehalose [extracellular space] -> ADP [cytosol] + H+ [cytosol] + Phosphate [cytosol] + Trehalose [cytosol]
   Genes: WP_013125869.1 and WP_013125870.1 and WP_013125871.1

74. Thiosulfate transport via ABC system, EC 3.6.3.25
   ATP [cytosol] + H2O [cytosol] + Thiosulfate [extracellular space] -> ADP [cytosol] + H+ [cytosol] + Phosphate [cytosol] + Thiosulfate [cytosol]
   Genes: WP_013127389.1 and WP_013127390.1 and WP_013127391.1 and WP_013127392.1

75. Uracil transport in via proton symport
   H+ [extracellular space] + Uracil [extracellular space] -> H+ [cytosol] + Uracil [cytosol]
   Genes: WP_013125519.1 or WP_083773743.1

76. Urate permease
   H+ [extracellular space] + Urate [extracellular space] <-> H+ [cytosol] + Urate [cytosol]
   Genes: WP_013127573.1

77. L valine reversible transport via proton symport
   H+ [extracellular space] + L-Valine [extracellular space] <-> H+ [cytosol] + L-Valine [cytosol]
   Genes: WP_013127841.1 and WP_083773957.1

78. Xanthine transport in via proton symport
   H+ [extracellular space] + Xanthine [extracellular space] -> H+ [cytosol] + Xanthine [cytosol]
   Genes: WP_013127573.1 or WP_083773743.1

79. Xylotriose ABC transport
   ATP [cytosol] + H2O [cytosol] + Xylotriose [extracellular space] -> ADP [cytosol] + H+ [cytosol] + Phosphate [cytosol] + Xylotriose [cytosol]

80. D-xylose transport via ABC system
   ATP [cytosol] + H2O [cytosol] + D-Xylose [extracellular space] -> ADP [cytosol] + H+ [cytosol] + Phosphate [cytosol] + D-Xylose [cytosol]
   Genes: (WP_013125869.1 and WP_013125870.1 and WP_013125871.1) or (WP_013126026.1 and WP_013127700.1 and WP_013127701.1)

81. Xylobiose ABC transport
   ATP [cytosol] + H2O [cytosol] + Xylobiose [extracellular space] -> ADP [cytosol] + H+ [cytosol] + Phosphate [cytosol] + Xylobiose [cytosol]

82. D-xylose transport in via proton symport
   H+ [extracellular space] + D-Xylose [extracellular space] -> H+ [cytosol] + D-Xylose [cytosol]
   Genes: WP_013125209.1

83. Citrate transport in via Zn complex
   Citrate [extracellular space] + H+ [extracellular space] + Zinc [extracellular space] -> Citrate [cytosol] + H+ [cytosol] + Zinc [cytosol]

84. Zinc transport out via antiport
   Zinc [cytosol] + H+ [extracellular space] + Potassium [extracellular space] -> H+ [cytosol] + Potassium [cytosol] + Zinc [extracellular space]
   Genes: WP_013127618.1

85. Copper transport via ABC system, EC 3.6.3.4
   ATP [cytosol] + H2O [cytosol] + Cu2+ [extracellular space] -> ADP [cytosol] + Cu2+ [cytosol] + H+ [cytosol] + Phosphate [cytosol]
   Genes: WP_013124790.1

86. Copper export via ATPase, EC 3.6.3.4
   ATP [cytosol] + Cu2+ [cytosol] + H2O [cytosol] -> ADP [cytosol] + H+ [cytosol] + Phosphate [cytosol] + Cu2+ [extracellular space]
   Genes: WP_013124790.1 or WP_013125044.1 or WP_013125352.1